Organism: Kingella oralis ATCC 51147. Proteins placed by automatic annotation (unreviewed entries).

Member: molybdopterin synthase (EC 2.8.1.12). Genes: moaE (GCWU000324_02679, C4GLV6)
  2 [molybdopterin-synthase sulfur-carrier protein]-C-terminal-Gly-aminoethanethioate + cyclic pyranopterin phosphate + H2O = molybdopterin + 2 [molybdopterin-synthase sulfur-carrier protein]-C-terminal Gly-Gly + 2 H(+) [RHEA:26333]
Member: molybdopterin molybdotransferase (EC 2.10.1.1). Genes: GCWU000324_00502 (C4GI11)
  adenylyl-molybdopterin + molybdate = Mo-molybdopterin + AMP + H(+) [RHEA:35047]
Other members. Genes: moaB (GCWU000324_00504, C4GI13), moaC (GCWU000324_00511, C4GI20)

Pathway: molybdopterin biosynthesis (cofactor biosynthesis) in Kingella oralis ATCC 51147.
